Glycine biosynthesis in candidate division MSBL1 archaeon SCGC-AAA261C02

Class: Amino-acid biosynthesis. Proteins placed by automatic annotation (unreviewed entries).

Other members. Genes: glyA (AKJ42_03510, A0A133UYF3)
